Urea degradation in Psychrobacter sanguinis

Class: Nitrogen metabolism. Proteins placed by automatic annotation (unreviewed entries).

Sub-pathway: CO(2) and NH(3) from urea (urease route)
Step 1 of 1: urease (EC 3.5.1.5). Genes: ureA (GB996_09350, A0A844M223), ureC (GB996_09340, A0A844M227), ureB (GB996_09345, A0A844M2U1)
  urea + 2 H2O + H(+) = hydrogencarbonate + 2 NH4(+) [RHEA:20557]
